Organism: Caballeronia humi. Proteins placed by automatic annotation (unreviewed entries).

Sub-pathway: (S)-ureidoglycolate from allantoate (aminidohydrolase route)
Step 1 of 1: allantoicase (EC 3.5.3.4). Genes: alc (AWB65_01152, A0A158FPX4), alc (AWB65_03049, A0A158H8T0)
  allantoate + H2O = (S)-ureidoglycolate + urea [RHEA:11016]

Not placed at a step:
Member: ureidoglycolate lyase (EC 4.3.2.3). Genes: allA (AWB65_01153, A0A158FQP0), allA (AWB65_03048, A0A158H7T4)
  (S)-ureidoglycolate = urea + glyoxylate [RHEA:11304]

Pathway: (S)-allantoin degradation (nitrogen metabolism) in Caballeronia humi.
